Vesicle trafficking > anterograde trafficking > vesicle tethering > TRAPP-I tethering complex > component TRAPPC2/TRS20
Lotus japonicus, MapMan bin assignment (MapMan store resource 543)

Identifier: 22.1.3.1.2
Parent bin: Vesicle trafficking > anterograde trafficking > vesicle tethering > TRAPP-I tethering complex

Genes assigned to this bin (2):
- lotjagi1g1v0326200
- lotjagi1g1v0335900
